One subsystem of 1463165.411 (emmamglass/ProbioticsAndWomensHealth), a genome-scale metabolic model of Klebsiella quasipneumoniae: 11 reactions and 18 genes.
The model file names no subsystems; reactions are grouped by the subsystem or pathway that their identifiers have in BiGG, VMH, KEGG or MetaCyc, so a group may be only a fragment of its pathway.
The model names genes by KEGG entries, such as phr:C6569_00880. These are probably homologs, not this organism's own genes.

- Vanillin + H2O + NAD <-> Vanillate + NADH + 2 H+ in the cytosol. vanillin:NAD oxidoreductase (EC 1.2.1.67), encoded by phr:C6569_00880 or pstg:E8M01_18255.
- NADH + O2 + H+ + Vanillate -> Formaldehyde + Protocatechuate + H2O + NAD in the cytosol. vanillate:oxygen oxidoreductase (demethylating) (EC 1.14.13.82), encoded by bpsl:WS57_17315 or mdn:JT25_003365 or buz:AYM40_12115 or pdz:HHA33_13460.
- Benzoyl phosphate + H2O -> Benzoate + Phosphate + H+ in the cytosol. Benzoyl phosphate phosphohydrolase (EC 3.6.1.7), encoded by kqu:AVR78_13780 or pecq:AD017_30410.
- Anthranilyl-CoA + 2 NADPH + O2 + 2 H+ -> 2-Amino-5-oxo-cyclohex-1-enecarboxy-CoA + H2O + 2 NADP in the cytosol. anthranilyl-CoA,NADH:oxygen oxidoreductase (de-aromatizing) (EC 1.14.13.40), encoded by mrm:A7982_12512.
- 2 NADH + O2 + 2 H+ + Anthranilyl-CoA -> 2-Amino-5-oxo-cyclohex-1-enecarboxy-CoA + H2O + 2 NAD in the cytosol. anthranilyl-CoA,NADH:oxygen oxidoreductase (de-aromatizing) (EC 1.14.13.40), encoded by mrm:A7982_12512.
- 4-Hydroxybenzoate + H+ -> Phenol + CO2 in the cytosol. 4-Hydroxybenzoate Carboxy-Lyase (Phenol-Forming) (EC 4.1.1.61), encoded by kpx:PMK1_00198 or kpn:KPN_03098 or kqu:AVR78_25280 or kva:Kvar_0968.
- o-Nitrobenzoate + 2 NADPH + 2 H+ <-> o-Hydroxylaminobenzoate + H2O + 2 NADP in the cytosol. rxn07541 (EC 1.7.1.-), encoded by ag:BAF56676.
- Benzamide + H2O -> NH3 + Benzoate in the cytosol. Acylamide aminohydrolase (EC 3.5.1.4), encoded by kra:Krad_2081 or lagg:B0E33_10030.
- (S)-Mandelate + FMN <-> FMNH2 + Benzoylformate in the cytosol. (S)-2-Hydroxy-2-Phenylacetate:Acceptor 2-Oxidoreductase (EC 1.1.99.31), encoded by bhm:D558_0941.
- 3-O-Methylgallate + O2 -> H+ + Methanol + 2-Pyrone-4,6-dicarboxylate in the cytosol. 3-O-Methylgallate:oxygen 4,5-oxidoreductase (decyclizing) (EC 1.13.11.8), encoded by kqu:AVR78_04155.
- O2 + Gallate -> 2 H+ + 4-Oxalomesaconate in the cytosol. Gallate:Oxygen Oxidoreductase (EC 1.13.11.57), encoded by kqu:AVR78_04155.

Subsystem: Aminobenzoate degradation